Organism: Mus musculus (translated from human by orthology)

Regulation collected from pathway and interaction resources:
Ar (Androgen receptor) regulates transcription of [this gene product] [HTRIdb; PMID 20610535]
Foxp3 (Forkhead box protein P3) regulates transcription of [this gene product] [HTRIdb; PMID 20554955]
Hif1a (Hypoxia-inducible factor 1-alpha) regulates transcription of [this gene product] [HTRIdb; PMID 19828020]
Binding partners, no direction known: [this gene product] [HINT, HPRD; PMID 11738050, 18831052]

Target: Auh
Identifier: A0A0R4J023